Tryptophan metabolism in unclassified Prevotella (metagenomic species pangenome msp_0339)
Subsystem of Gut microbiome atlas model msp_0339, a genome-scale metabolic model of unclassified Prevotella (metagenomic species pangenome msp_0339). It holds 3 reactions.
The model file names no subsystems; reactions are grouped by the subsystem or pathway that their identifiers have in BiGG, VMH, KEGG or MetaCyc, so a group may be only a fragment of its pathway.

- 2 H2O + 3-Indoleacetonitrile ⇌ NH3 + Indoleacetate in the cytosol. 3-Indoleacetonitrile aminohydrolase (EC 3.5.5.1), no gene assigned.
- H2O + Indole-3-acetamide → NH3 + Indoleacetate in the cytosol. Indole-3-acetamide amidohydrolase (EC 3.5.1.4), no gene assigned.
- 2 H+ + 2-Amino-3-carboxymuconate semialdehyde ⇌ CO2 + 2-Aminomuconate semialdehyde in the cytosol. 2-Amino-3-carboxymuconate semialdehyde carboxy-lyase (EC 4.1.1.45), no gene assigned.